# Protein biosynthesis > mRNA quality control

Organism: Aegilops tauschii
Source: MapMan bin assignment (PLAZA 5.0)

Protein biosynthesis > mRNA quality control > Exon Junction complex (EJC) (14):
- AET1Gv20038000
- AET1Gv20205600
- AET1Gv20858100
- AET2Gv20333200
- AET3Gv20528000
- AET3Gv20681100
- AET3Gv21167700
- AET4Gv20074200
- AET4Gv20424200
- AET4Gv20535700
- AET4Gv20550500
- AET5Gv21066300
- AET6Gv21007000
- AET7Gv20805200

Protein biosynthesis > mRNA quality control > NMD Nonsense-Mediated Decay (12):
AET1Gv20581000, AET2Gv20143300, AET2Gv20494700, AET2Gv20846200, AET3Gv21086600, AET3Gv21086700, AET4Gv20075500, AET4Gv20140800, AET5Gv20411000, AET6Gv20608600, AET6Gv20978200, AET7Gv20099100

Protein biosynthesis > mRNA quality control > NGD No-Go Decay (10):
AET5Gv21228600 AET2Gv20886600 AET6Gv20868500 AET2Gv21097400 AET5Gv20416700 AET5Gv20695400 AET2Gv20981000 AET3Gv20877300 AET5Gv20237600 AET6Gv20869900

Identifier: 17.3
Parent bin: Protein biosynthesis
Child terms with annotated genes: Protein biosynthesis > mRNA quality control > Exon Junction complex (EJC) (14); Protein biosynthesis > mRNA quality control > NMD Nonsense-Mediated Decay (12); Protein biosynthesis > mRNA quality control > NGD No-Go Decay (10)
